Tetrahydrofolate biosynthesis in Spiroplasma syrphidicola EA-1

Class: Cofactor biosynthesis. Proteins placed by automatic annotation (unreviewed entries).

Sub-pathway: 5,6,7,8-tetrahydrofolate from 7,8-dihydrofolate
Step 1 of 1: dihydrofolate reductase (EC 1.5.1.3). Genes: dfrA (SSYRP_v1c03730, R4U3I3)
  (6S)-5,6,7,8-tetrahydrofolate + NADP(+) = 7,8-dihydrofolate + NADPH + H(+) [RHEA:15009]
